Biotin biosynthesis in Treponema porcinum

Class: Cofactor biosynthesis. Proteins placed by automatic annotation (unreviewed entries).

Sub-pathway: biotin from 7,8-diaminononanoate
Step 2 of 2: biotin synthase (EC 2.8.1.6). Genes: bioB (SAMN02745149_00119, A0A1T4JHS1)
  (4R,5S)-dethiobiotin + (sulfur carrier)-SH + 2 reduced [2Fe-2S]-[ferredoxin] + 2 S-adenosyl-L-methionine = (sulfur carrier)-H + biotin + 2 5'-deoxyadenosine + 2 L-methionine + 2 oxidized [2Fe-2S]-[ferredoxin] [RHEA:22060]
